Coenzyme A biosynthesis in Vagococcus silagei

Class: Cofactor biosynthesis. Proteins placed by automatic annotation (unreviewed entries).

Sub-pathway: CoA from (R)-pantothenate
Step 1 of 5: pantothenate kinase (EC 2.7.1.33). Genes: coaA (ESZ54_08045, A0A4S3B3S9)
  (R)-pantothenate + ATP = (R)-4'-phosphopantothenate + ADP + H(+) [RHEA:16373]
Step 4 of 5: pantetheine-phosphate adenylyltransferase (EC 2.7.7.3). Genes: coaD (ESZ54_01630, A0A4S3B460)
  (R)-4'-phosphopantetheine + ATP + H(+) = 3'-dephospho-CoA + diphosphate [RHEA:19801]
Step 5 of 5: dephospho-CoA kinase (EC 2.7.1.24). Genes: coaE (ESZ54_03680, A0A4S3B7S0)
  3'-dephospho-CoA + ATP = ADP + CoA + H(+) [RHEA:18245]
